Glycerophospholipid metabolism in Leishmania major strain Friedlin
Subsystem of Path2Models BMID000000141763, a genome-scale metabolic model of Leishmania major strain Friedlin. It holds 29 reactions and 35 genes.
The model assigns no subsystems; reactions are grouped by the KEGG pathway of their KEGG reaction, so a group may be only a fragment of its pathway. Arrows are two-way because the pipeline did not curate directions.

- H(+) + CMP + a 1-phosphatidyl-1D-myo-inositol <-> myo-inositol + a CDP-diacylglycerol in the intracellular. CDP-diacylglycerol:myo-inositol 3-phosphatidyltransferase (EC 2.7.8.11), encoded by LMJF_26_2480 or MetaCyc_G3IU_4237_MONOMER.
- H(+) + diphosphate(3-) + a CDP-diacylglycerol <-> H(+) + a 1,2-diacylglycerol-3-phosphate + CTP(3-) in the intracellular. CTP:phosphatidate cytidyltransferase (EC 2.7.7.41), encoded by LMJF_26_1620 or MetaCyc_G3IU_2253_MONOMER or MetaCyc_G3IU_4326_MONOMER.
- 1,2-diacyl-sn-glycerol + phosphate <-> a 1,2-diacylglycerol-3-phosphate + H2O in the intracellular. 1,2-diacyl-sn-glycerol 3-phosphate phosphohydrolase (EC 3.1.3.4, 3.1.3.81), encoded by LMJF_06_0830 or LMJF_18_0440 or MetaCyc_G3IU_5796_MONOMER or MetaCyc_G3IU_6068_MONOMER.
- H(+) + a 1,2-diacylglycerol-3-phosphate + ADP <-> ATP + 1,2-diacyl-sn-glycerol in the intracellular. ATP:1,2-diacylglycerol 3-phosphotransferase (EC 2.7.1.107), encoded by LMJF_06_0830 or LMJF_18_0440.
- H(+) + CMP + sn-glycero-3-phosphoethanolamine zwitterion <-> CDP-ethanolamine(1-) + 1,2-diacyl-sn-glycerol in the intracellular. CDPethanolamine:1,2-diacylglycerol ethanolaminephosphotransferase (EC 2.7.8.1), encoded by LMJF_36_5900 or MetaCyc_G3IU_120_MONOMER.
- H(+) + a 1,2-diacylglycerol-3-phosphate + CDP <-> 1,2-diacyl-sn-glycerol + CTP(3-) in the intracellular. CTP:1,2-diacyl-sn-glycerol 3-phosphotransferase (EC 2.7.1.174), encoded by LMJF_06_0830 or LMJF_18_0440.
- H(+) + a 1,2-diacyl-sn-glycero-3-phosphocholine + CMP <-> CDP-choline(1-) + 1,2-diacyl-sn-glycerol in the intracellular. CDP-choline:1,2-diacyl-sn-glycerol cholinephosphotransferase (EC 2.7.8.2), no gene assigned.
- H(+) + choline phosphate + CTP(3-) <-> H(+) + diphosphate(3-) + CDP-choline(1-) in the intracellular. CTP:choline-phosphate cytidylyltransferase (EC 2.7.7.15), encoded by MetaCyc_G3IU_5976_MONOMER.
- H(+) + diphosphate(3-) + CDP-ethanolamine(1-) <-> H(+) + phosphoethanolamine + CTP(3-) in the intracellular. CTP:ethanolamine-phosphate cytidylyltransferase (EC 2.7.7.14), encoded by LMJF_32_0890 or MetaCyc_G3IU_2458_MONOMER.
- H(+) + phosphoethanolamine + ADP <-> ethanolamine + ATP in the intracellular. ATP:ethanolamine O-phosphotransferase (EC 2.7.1.82), no gene assigned.
- H2O + sn-glycero-3-phosphoethanolamine zwitterion <-> H(+) + ethanolamine + sn-glycerol 3-phosphate(2-) in the intracellular. sn-Glycero-3-phosphoethanolamine glycerophosphohydrolase (EC 3.1.4.2, 3.1.4.46), encoded by LMJF_36_5960.
- ethanolamine + 3-sn-phosphatidyl-L-serine <-> sn-glycero-3-phosphoethanolamine zwitterion + L-serine in the intracellular. L-1-phosphatidylethanolamine:L-serine phosphatidyltransferase (EC 2.7.8.29), encoded by MetaCyc_G3IU_6646_MONOMER.
- H2O + 1-acyl-sn-glycero-3-phosphoethanolamine <-> H(+) + sn-glycero-3-phosphoethanolamine zwitterion + fatty acid anion in the intracellular. 1-Acyl-sn-glycero-3-phosphoethanolamine aldehydohydrolase (EC 3.1.1.5), encoded by LMJF_24_1840.
- H2O + 1-acylglycerophosphocholine <-> L-alpha-glycerophosphocholine + fatty acid anion in the intracellular. 1-Acyl-sn-glycero-3-phosphocholine acylhydrolase (EC 3.1.1.4, 3.1.1.5), encoded by LMJF_24_1840.
- H2O + 2-acylglycerophosphocholine <-> H(+) + L-alpha-glycerophosphocholine + fatty acid anion in the intracellular. R02744 (EC 3.1.1.5), encoded by MetaCyc_G3IU_979_MONOMER or MetaCyc_G3IU_2969_MONOMER or MetaCyc_G3IU_4792_MONOMER.
- H2O + L-alpha-glycerophosphocholine <-> H(+) + sn-glycerol 3-phosphate(2-) + choline in the intracellular. sn-Glycero-3-phosphocholine glycerophosphohydrolase (EC 3.1.4.2, 3.1.4.46), encoded by LMJF_36_5960.
- H(+) + choline phosphate + ADP <-> ATP + choline in the intracellular. ATP:choline phosphotransferase (EC 2.7.1.32), no gene assigned.
- H(+) + NADH(2-) + glycerone phosphate <-> sn-glycerol 3-phosphate(2-) + NAD(+) in the intracellular. sn-Glycerol-3-phosphate:NAD+ 2-oxidoreductase (EC 1.1.1.261, 1.1.1.8, 1.1.1.94), encoded by GPD or MetaCyc_G3IU_7313_MONOMER.
- H(+) + sn-glycerol 3-phosphate(2-) + FAD <-> H(+) + FADH2 + glycerone phosphate in the intracellular. sn-Glycerol-3-phosphate:(acceptor) 2-oxidoreductase (EC 1.1.5.3, 1.1.99.5), encoded by LMJF_20_0430.
- CoA + 1-acylglycerone 3-phosphate <-> acyl-CoA + glycerone phosphate in the intracellular. Acyl-CoA:glycerone-phosphate O-acyltransferase (EC 2.3.1.42), encoded by DAT or MetaCyc_G3IU_1644_MONOMER.
- CoA + 1-acyl-sn-glycerol 3-phosphate <-> acyl-CoA + sn-glycerol 3-phosphate(2-) in the intracellular. acyl-CoA:sn-glycerol-3-phosphate 1-O-acyltransferase (EC 2.3.1.15), encoded by MetaCyc_G3IU_8290_MONOMER.
- a 1,2-diacylglycerol-3-phosphate + CoA <-> 1-acyl-sn-glycerol 3-phosphate + acyl-CoA in the intracellular. acyl-CoA:1-acyl-sn-glycerol-3-phosphate 2-O-acyltransferase (EC 2.3.1.51), encoded by MetaCyc_G3IU_2347_MONOMER.
- H(+) + CMP + 3-(3-sn-phosphatidyl)-sn-glycerol 1-phosphate <-> a CDP-diacylglycerol + sn-glycerol 3-phosphate(2-) in the intracellular. CDP-diacylglycerol:sn-glycerol-3-phosphate 3-phosphatidyltransferase (EC 2.7.8.5), encoded by LMJF_07_0200 or MetaCyc_G3IU_7792_MONOMER.
- alditol + a cardiolipin <-> 2 sn-glycerol 3-phosphate(2-) in the intracellular. R07390 (EC 2.7.8.-), encoded by MetaCyc_G3IU_1538_MONOMER.
- H2O + 3-(3-sn-phosphatidyl)-sn-glycerol 1-phosphate <-> sn-glycerol 3-phosphate(2-) + phosphate in the intracellular. Phosphatidylglycerophosphate phosphohydrolase (EC 3.1.3.27), no gene assigned.
- H(+) + S-adenosyl-L-homocysteine + phosphatidyl-N-methylethanolamine <-> S-adenosyl-L-methionine + sn-glycero-3-phosphoethanolamine zwitterion in the intracellular. S-Adenosyl-L-methionine:phosphatidylethanolamine N-methyltransferase (EC 2.1.1.17), encoded by LMJF_31_3120 or MetaCyc_G3IU_2649_MONOMER or MetaCyc_G3IU_2560_MONOMER.
- H(+) + a 1,2-diacyl-sn-glycero-3-phosphocholine + S-adenosyl-L-homocysteine <-> S-adenosyl-L-methionine + phosphatidyl-N,N-dimethylethanolamine in the intracellular. S-Adenosyl-L-methionine:phosphatidyl-N-dimethylethanolamine N-methyltransferase (EC 2.1.1.16, 2.1.1.71), encoded by LMJF_31_2290.
- H(+) + S-adenosyl-L-homocysteine + phosphatidyl-N,N-dimethylethanolamine <-> S-adenosyl-L-methionine + phosphatidyl-N-methylethanolamine in the intracellular. S-Adenosyl-L-methionine:phosphatidyl-N-methylethanolamine N-methyltransferase (EC 2.1.1.16, 2.1.1.71), encoded by LMJF_31_2290.
- H(+) + 3-sn-phosphatidyl-L-serine <-> CO(2) + sn-glycero-3-phosphoethanolamine zwitterion in the intracellular. Phsophatidyl-L-serine carboxy-lyase (EC 4.1.1.65), encoded by MetaCyc_G3IU_820_MONOMER.

Genes: LMJF_06_0830, LMJF_18_0440, MetaCyc_G3IU_5796_MONOMER, MetaCyc_G3IU_6068_MONOMER, LMJF_26_2480, MetaCyc_G3IU_4237_MONOMER, DAT, MetaCyc_G3IU_1644_MONOMER, LMJF_32_0890, MetaCyc_G3IU_2458_MONOMER, LMJF_36_5960, GPD, MetaCyc_G3IU_7313_MONOMER, LMJF_20_0430, LMJF_36_5900, MetaCyc_G3IU_120_MONOMER, LMJF_24_1840, LMJF_26_1620, MetaCyc_G3IU_2253_MONOMER, MetaCyc_G3IU_4326_MONOMER, LMJF_31_3120, MetaCyc_G3IU_2649_MONOMER, MetaCyc_G3IU_2560_MONOMER, LMJF_07_0200, MetaCyc_G3IU_7792_MONOMER, LMJF_31_2290, MetaCyc_G3IU_8290_MONOMER, MetaCyc_G3IU_6646_MONOMER, MetaCyc_G3IU_1538_MONOMER, MetaCyc_G3IU_979_MONOMER, MetaCyc_G3IU_2969_MONOMER, MetaCyc_G3IU_4792_MONOMER, MetaCyc_G3IU_5976_MONOMER, MetaCyc_G3IU_820_MONOMER, MetaCyc_G3IU_2347_MONOMER